# Sedoheptulose Bisphosphate Bypass (SMP0488352)

Organism: Neisseria cinerea ATCC 14685
Category: Metabolite Pathway / Metabolic
Propagated by homology from SMP0002110

## Description
Sedoheptulose bisphospate bypass pathway demonstrates a series of reaction that form D-Erythrose 4-phosphate for pentose phosphate pathway and glycerone phosphate for glycolysis and pyruvate dehydrogenase pathway. D-Sedoheptulose 7-phosphate is obtained from pentose phosphate pathway, which later converted to sedoheptulose 1,7-bisphosphate via 6-phosphofructokinase-1. Fructose-bisphosphate aldolase class 2 catalyzes sedoheptulose 1,7-bisphosphate to form D-Erythrose 4-phosphate and pyruvate dehydrogenase.

## Proteins
Aldolase; Pyruvate dehydrogenase

## Genes in the diagram
clpB, rfaE, fba

## Compounds and other labels in the diagram
Adenosine diphosphate; Adenosine triphosphate; D-Erythrose 4-phosphate; D-Sedoheptulose 7-phosphate; Glycerone phosphate; Hydrogen Ion; Phosphate; Protein; Sedoheptulose 1,7-bisphosphate